EMBL GEMs Labrenzia alba CECT 7551: Murein Recycling
Organism: Labrenzia alba CECT 7551
28 reactions and 25 genes.
The model file names no subsystems; reactions are grouped by the subsystem or pathway that their identifiers have in BiGG, VMH, KEGG or MetaCyc, so a group may be only a fragment of its pathway.

reaction | equation | compartment | EC | gene rule | PMID
MDDEP3pp: Murein D,D-endopeptidase (murein5px4p) (periplasm) | H2O + Two disacharide linked murein units, pentapeptide crosslinked tetrapeptide (A2pm->D-ala) (middle of chain) -> Two linked disacharide pentapeptide and tetrapeptide murein units (uncrosslinked, middle of chain) | periplasm | - | WP_082436605.1 or WP_082436661.1 | -
MDDEP4pp: Murein D,D-endopeptidase (murein4px4px4p) (periplasm) | H2O + Three disacharide linked murein units (tetrapeptide crosslinked tetrapeptide (A2pm->D-ala) & tetrapeptide corsslinked tetrapeptide (A2pm->D-ala)) (middle of chain) -> Three disacharide linked murein units (tetrapeptide crosslinked tetrapeptide (A2pm->D-ala), one uncrosslinked tetrapaptide) (middle of chain) | periplasm | - | WP_082436605.1 or WP_082436661.1 | -
MLTGY4pp: Murein lytic transglycosylase (murein4px4p4p) (periplasm) | Three disacharide linked murein units (tetrapeptide crosslinked tetrapeptide (A2pm->D-ala), one uncrosslinked tetrapaptide) (middle of chain) -> N-Acetyl-D-glucosamine(anhydrous)N-Acetylmuramyl-tetrapeptide + Two disacharide linked murein units, tetrapeptide corsslinked tetrapeptide (A2pm->D-ala) (middle of chain) | periplasm | - | WP_055674322.1 or WP_055677683.1 or WP_055679560.1 or WP_082436703.1 | -
AGM4PApp: N-Acetyl-D-glucosamine(anhydrous)N-Acetylmuramyl-tetrapeptide amidase (periplasm) | N-Acetyl-D-glucosamine(anhydrous)N-Acetylmuramyl-tetrapeptide + H2O -> L-alanine-D-glutamate-meso-2,6-diaminoheptanedioate-D-alanine + N-Acetyl-D-glucosamine(anhydrous)N-Acetylmuramic acid | periplasm | - | WP_055674311.1 or WP_082436846.1 | -
4PEPTabcpp: Tetrapeptide (LalaDgluMdapDala) transport via ABC system (periplasm) | ATP [cytosol] + H2O [cytosol] + L-alanine-D-glutamate-meso-2,6-diaminoheptanedioate-D-alanine [periplasm] -> L-alanine-D-glutamate-meso-2,6-diaminoheptanedioate-D-alanine [cytosol] + ADP [cytosol] + H+ [cytosol] + Phosphate [cytosol] | several | - | (WP_055675514.1 and WP_055675515.1 and WP_055675516.1 and WP_055678467.1 and WP_055678468.1) or (WP_055675514.1 and WP_055675515.1 and WP_055675516.1 and WP_055678468.1 and WP_082436715.1) | -
4PCP: Tetrapeptide L,D-carboxypeptidase | L-alanine-D-glutamate-meso-2,6-diaminoheptanedioate-D-alanine + H2O -> L-alanine-D-glutamate-meso-2,6-diaminoheptanedioate + D-Alanine | cytosol | - | - | -
LADGMDH: L-alanyl-gamma-D-glutamyl-meso-diaminopimelate hydrolase | L-alanine-D-glutamate-meso-2,6-diaminoheptanedioate + H2O -> Meso-2,6-Diaminoheptanedioate + L-alanine-D-glutamate | cytosol | - | - | -
ALAGLUE: L-alanyl-gamma-glutamate epimerase | L-alanine-D-glutamate <-> L-alanine-L-glutamate | cytosol | 5.1.1.20 | WP_055676291.1 | -
LALGP: L-alanyl-gamma-L-glutamate peptidase | L-alanine-L-glutamate + H2O -> L-Alanine + L-Glutamate | cytosol | 3.4.13.18 | - | -
AGM4Pt2pp: GlcNAc-anhMurNAc tetrapeptide transport in via proton symport (periplasm) | N-Acetyl-D-glucosamine(anhydrous)N-Acetylmuramyl-tetrapeptide [periplasm] + H+ [periplasm] -> N-Acetyl-D-glucosamine(anhydrous)N-Acetylmuramyl-tetrapeptide [cytosol] + H+ [cytosol] | several | - | - | -
AGM4PA: N-Acetyl-D-glucosamine(anhydrous)N-Acetylmuramyl-tetrapeptide amidase | N-Acetyl-D-glucosamine(anhydrous)N-Acetylmuramyl-tetrapeptide + H2O -> L-alanine-D-glutamate-meso-2,6-diaminoheptanedioate-D-alanine + N-Acetyl-D-glucosamine(anhydrous)N-Acetylmuramic acid | cytosol | - | WP_055674311.1 or WP_055675690.1 | -
AGMH: N-Acetyl-D-glucosamine(anhydrous)N-Acetylmuramyl beta -1,4-N-acetylglucosaminidase | N-Acetyl-D-glucosamine(anhydrous)N-Acetylmuramic acid + H2O -> N-Acetyl-D-glucosamine + 1,6-anhydrous-N-Acetylmuramate | cytosol | - | WP_055678203.1 | -
ACGAMK: N-acetylglucosamine kinase | N-Acetyl-D-glucosamine + ATP -> N-Acetyl-D-glucosamine 6-phosphate + ADP + H+ | cytosol | 2.7.1.59 | WP_055676944.1 | -
ANHMK: 1,6-anhydrous-N-Acetylmuramate kinase | 1,6-anhydrous-N-Acetylmuramate + ATP + H2O -> N-acetylmuramate 6-phosphate + ADP + H+ | cytosol | - | WP_055675102.1 | -
AGM4PCP: N-Acetyl-D-glucosamine(anhydrous)N-Acetylmuramyl-tetrapeptide L,D-carboxypeptidase | N-Acetyl-D-glucosamine(anhydrous)N-Acetylmuramyl-tetrapeptide + H2O -> D-Alanine + N-Acetyl-D-glucosamine(anhydrous)N-Acetylmuramyl-tripeptide | cytosol | - | - | -
AGM3PA: N-Acetyl-D-glucosamine(anhydrous)N-Acetylmuramyl-tripeptide amidase | N-Acetyl-D-glucosamine(anhydrous)N-Acetylmuramyl-tripeptide + H2O -> L-alanine-D-glutamate-meso-2,6-diaminoheptanedioate + N-Acetyl-D-glucosamine(anhydrous)N-Acetylmuramic acid | cytosol | - | WP_055674311.1 or WP_055675690.1 | -
AGM3PH: N-Acetyl-D-glucosamine(anhydrous)N-Acetylmuramyl-tripeptide beta -1,4-N-acetylglucosaminidase | N-Acetyl-D-glucosamine(anhydrous)N-Acetylmuramyl-tripeptide + H2O -> N-Acetyl-D-glucosamine + 1,6-anhydrous-N-Acetylmuramyl-tripeptide | cytosol | - | WP_055678203.1 | -
AM3PA: Anhydrous-N-Acetylmuramyl-tripeptide amidase | 1,6-anhydrous-N-Acetylmuramyl-tripeptide + H2O -> L-alanine-D-glutamate-meso-2,6-diaminoheptanedioate + 1,6-anhydrous-N-Acetylmuramate | cytosol | - | WP_055674311.1 or WP_055675690.1 | -
AGM4PH: N-Acetyl-D-glucosamine(anhydrous)N-Acetylmuramyl-tetrapeptide beta -1,4-N-acetylglucosaminidase | N-Acetyl-D-glucosamine(anhydrous)N-Acetylmuramyl-tetrapeptide + H2O -> N-Acetyl-D-glucosamine + 1,6-anhydrous-N-Acetylmuramyl-tetrapeptide | cytosol | - | WP_055678203.1 | -
AM4PA: Anhydrous-N-Acetylmuramyl-tetrapeptide amidase | 1,6-anhydrous-N-Acetylmuramyl-tetrapeptide + H2O -> L-alanine-D-glutamate-meso-2,6-diaminoheptanedioate-D-alanine + 1,6-anhydrous-N-Acetylmuramate | cytosol | - | WP_055674311.1 or WP_055675690.1 | -
MDDEP1pp: Murein D,D-endopeptidase (murein4px4p) (periplasm) | H2O + Two disacharide linked murein units, tetrapeptide corsslinked tetrapeptide (A2pm->D-ala) (middle of chain) -> Two linked disacharide tetrapeptide murein units (uncrosslinked, middle of chain) | periplasm | - | WP_082436605.1 or WP_082436661.1 | -
MLTGY1pp: Murein lytic transglycosylase (murein4p4p) (periplasm) | Two linked disacharide tetrapeptide murein units (uncrosslinked, middle of chain) -> 2 N-Acetyl-D-glucosamine(anhydrous)N-Acetylmuramyl-tetrapeptide | periplasm | - | WP_055674322.1 or WP_055677683.1 or WP_055679560.1 or WP_082436703.1 | -
MLDEP1pp: Murein L,D-endopeptidase (murein3px3p) (periplasm) | H2O + Two disacharide linked murein units, tripeptide crosslinked tripeptide (A2pm->A2pm) (middle of chain) -> Two linked disacharide tripeptide murein units (uncrosslinked, middle of chain) | periplasm | - | WP_055675220.1 or WP_055677103.1 or WP_055677421.1 or WP_055677935.1 or WP_055679367.1 or WP_082436630.1 | -
MLTGY3pp: Murein lytic transglycosylase (murein3p3p) (periplasm) | Two linked disacharide tripeptide murein units (uncrosslinked, middle of chain) -> 2 N-Acetyl-D-glucosamine(anhydrous)N-Acetylmuramyl-tripeptide | periplasm | - | WP_055674322.1 or WP_055677683.1 or WP_055679560.1 or WP_082436703.1 | -
AGM3PApp: N-Acetyl-D-glucosamine(anhydrous)N-Acetylmuramyl-tripeptide amidase (periplasm) | N-Acetyl-D-glucosamine(anhydrous)N-Acetylmuramyl-tripeptide + H2O -> L-alanine-D-glutamate-meso-2,6-diaminoheptanedioate + N-Acetyl-D-glucosamine(anhydrous)N-Acetylmuramic acid | periplasm | - | WP_055674311.1 or WP_082436846.1 | -
3PEPTabcpp: Tripeptide (LalaDgluMdap) transport via ABC system (periplasm) | ATP [cytosol] + H2O [cytosol] + L-alanine-D-glutamate-meso-2,6-diaminoheptanedioate [periplasm] -> L-alanine-D-glutamate-meso-2,6-diaminoheptanedioate [cytosol] + ADP [cytosol] + H+ [cytosol] + Phosphate [cytosol] | several | - | (WP_055675514.1 and WP_055675515.1 and WP_055675516.1 and WP_055678467.1 and WP_055678468.1) or (WP_055675514.1 and WP_055675515.1 and WP_055675516.1 and WP_055678468.1 and WP_082436715.1) | -
MLDEP2pp: Murein L,D-endopeptidase (murein5px3p) (periplasm) | H2O + Two disacharide linked murein units, pentapeptide corsslinked tripeptide (A2pm->A2pm) (middle of chain) -> Two linked disacharide pentapeptide and tripeptide murein units (uncrosslinked, middle of chain) | periplasm | - | WP_055675220.1 or WP_055677103.1 or WP_055677421.1 or WP_055677935.1 or WP_055679367.1 or WP_082436630.1 | -
MLTGY2pp: Murein lytic transglycosylase (murein4p3p) (periplasm) | Two linked disacharide tetrapeptide and tripeptide murein units (uncrosslinked, middle of chain) -> N-Acetyl-D-glucosamine(anhydrous)N-Acetylmuramyl-tripeptide + N-Acetyl-D-glucosamine(anhydrous)N-Acetylmuramyl-tetrapeptide | periplasm | - | WP_055674322.1 or WP_055677683.1 or WP_055679560.1 or WP_082436703.1 | -